Nutrient uptake > metal homeostasis > iron
Avicennia marina, MapMan bin assignment (PLAZA 5.0)

Identifier: 25.4.2
Parent bin: Nutrient uptake > metal homeostasis
Child terms with annotated genes: Nutrient uptake > metal homeostasis > iron > regulation (24); Nutrient uptake > metal homeostasis > iron > chelation-based strategy uptake (8); Nutrient uptake > metal homeostasis > iron > iron storage (7); Nutrient uptake > metal homeostasis > iron > long-distance iron transport (10)

Nutrient uptake > metal homeostasis > iron > regulation (24):
- MSTRG.12953
- MSTRG.13547
- MSTRG.14412
- MSTRG.18701
- MSTRG.19813
- MSTRG.20244
- MSTRG.2224
- MSTRG.23634
- MSTRG.23637
- MSTRG.23638
- MSTRG.23639
- MSTRG.23944
- MSTRG.24689
- MSTRG.27673
- MSTRG.3233
- MSTRG.3497
- MSTRG.3498
- MSTRG.3499
- MSTRG.4125
- MSTRG.4419
- MSTRG.5301
- MSTRG.6888
- MSTRG.856
- MSTRG.9903

Nutrient uptake > metal homeostasis > iron > chelation-based strategy uptake (8):
- MSTRG.12200
- MSTRG.15614
- MSTRG.16406
- MSTRG.20380
- MSTRG.3065
- MSTRG.42
- MSTRG.8535
- MSTRG.8625

Nutrient uptake > metal homeostasis > iron > iron storage (7):
MSTRG.16716, MSTRG.17230, MSTRG.193, MSTRG.20184, MSTRG.2118, MSTRG.5550, MSTRG.8926

Nutrient uptake > metal homeostasis > iron > long-distance iron transport (10):
MSTRG.18968, MSTRG.27532, MSTRG.19971, MSTRG.18966, MSTRG.19970, MSTRG.1144, MSTRG.20583, MSTRG.9091, MSTRG.16935, MSTRG.18425
